Pathway: Arginine biosynthesis - Nocardioides seonyuensis
KEGG pathway nsn00220
Organism: Nocardioides seonyuensis (Prokaryotes > Bacteria > Actinomycetota > Nocardioides)
The steps and any description are KEGG's general ones. This genome's genes are matched to them by orthology.
Only part of this genome's gene assignments is listed here.
Class: Metabolism > Amino acid metabolism

Ornithine biosynthesis, glutamate => ornithine (module M00028, complete in this genome):
1) L-Glutamate => N-Acetyl-L-glutamate. Acetyl-CoA + L-Glutamate <=> CoA + N-Acetyl-L-glutamate (R00259, EC 2.3.1.1). Catalysed by glutamate N-acetyltransferase / amino-acid N-acetyltransferase: argJ (EXE58_17180); N-acetylglutamate synthase: EXE58_02655.
2) N-Acetyl-L-glutamate => N-Acetyl-L-glutamate 5-phosphate. ATP + N-Acetyl-L-glutamate <=> ADP + N-Acetyl-L-glutamate 5-phosphate (R02649, EC 2.7.2.8). Catalysed by acetylglutamate kinase: argB (EXE58_17185).
3) N-Acetyl-L-glutamate 5-phosphate => N-Acetyl-L-glutamate 5-semialdehyde. N-Acetyl-L-glutamate 5-semialdehyde + Orthophosphate + NADP+ <=> N-Acetyl-L-glutamate 5-phosphate + NADPH + H+ (R03443, EC 1.2.1.38). Catalysed by N-acetyl-gamma-glutamyl-phosphate reductase: EXE58_17170.
4) N-Acetyl-L-glutamate 5-semialdehyde => N-Acetylornithine. N-Acetylornithine + 2-Oxoglutarate <=> N-Acetyl-L-glutamate 5-semialdehyde + L-Glutamate (R02283, EC 2.6.1.11). Catalysed by acetylornithine/N-succinyldiaminopimelate aminotransferase: EXE58_17190.
5) N-Acetylornithine <=> L-Ornithine. N-Acetylornithine + L-Glutamate <=> L-Ornithine + N-Acetyl-L-glutamate (R02282, EC 2.3.1.35). Catalysed by glutamate N-acetyltransferase / amino-acid N-acetyltransferase: argJ.

Arginine biosynthesis, ornithine => arginine (module M00844, complete in this genome):
1) Carbamoyl phosphate + L-Ornithine => L-Citrulline. Carbamoyl phosphate + L-Ornithine <=> Orthophosphate + L-Citrulline (R01398, EC 2.1.3.3). Catalysed by ornithine carbamoyltransferase: argF (EXE58_17195).
2) L-Citrulline + L-Aspartate => N-(L-Arginino)succinate. ATP + L-Citrulline + L-Aspartate <=> AMP + Diphosphate + N-(L-Arginino)succinate (R01954, EC 6.3.4.5). Catalysed by argininosuccinate synthase: argG (EXE58_17205).
3) N-(L-Arginino)succinate => L-Arginine + Fumarate. N-(L-Arginino)succinate <=> Fumarate + L-Arginine (R01086, EC 4.3.2.1). Catalysed by argininosuccinate lyase: argH (EXE58_17210).

Ornithine-ammonia cycle (module M00978, partly present):
1) Ammonia => L-Glutamine. ATP + L-Glutamate + Ammonia <=> ADP + Orthophosphate + L-Glutamine (R00253, EC 6.3.1.2). Catalysed by glutamine synthetase: glnA (EXE58_15875).
2) L-Glutamine => Carbamoyl phosphate. 2 ATP + L-Glutamine + HCO3- + H2O <=> 2 ADP + Orthophosphate + L-Glutamate + Carbamoyl phosphate (R00575, EC 6.3.5.5). Catalysed by carbamoyl-phosphate synthase large subunit: carB (EXE58_16960); carbamoyl-phosphate synthase small subunit: carA (EXE58_16955).
3) Carbamoyl phosphate => L-Citrulline. Reaction R01398 (argF), as in step 1 of module M00844.
4) L-Citrulline => N-(L-Arginino)succinate. Reaction R01954 (argG), as in step 2 of module M00844.
5) N-(L-Arginino)succinate => L-Arginine. Reaction R01086 (argH), as in step 3 of module M00844.
6) L-Arginine => CO2 + Ammonia. Reaction R13308.

Further reactions:
* L-Glutamate <=> Ammonia. L-Glutamate + NAD+ + H2O <=> 2-Oxoglutarate + Ammonia + NADH + H+ (R00243, EC 1.4.1.2). Catalysed by glutamate dehydrogenase: EXE58_02465.
* L-Glutamate <=> Ammonia. L-Glutamate + NADP+ + H2O <=> 2-Oxoglutarate + Ammonia + NADPH + H+ (R00248, EC 1.4.1.4). Catalysed by glutamate dehydrogenase (NADP+): EXE58_12980.
* L-Arginine <=> L-Citrulline. L-Arginine + H2O <=> L-Citrulline + Ammonia (R00552, EC 3.5.3.6). Catalysed by arginine deiminase: EXE58_07865.
* L-Glutamine => Ammonia. L-Glutamine + H2O <=> L-Glutamate + Ammonia (R00256, EC 3.5.1.2, 6.3.5.5). Catalysed by carbamoyl-phosphate synthase large subunit: carB; carbamoyl-phosphate synthase small subunit: carA; phosphoribosylformylglycinamidine synthase subunit PurQ / glutaminase: purQ (EXE58_10125).
* Urea => Ammonia + HCO3-. Urea + 2 H2O <=> HCO3- + 2 Ammonia (R13420, EC 3.5.1.5). Catalysed by urease subunit alpha: EXE58_13065; urease subunit beta: ureB (EXE58_13060); urease subunit gamma: EXE58_13055.
* 2-Oxoglutarate => L-Glutamate. L-Alanine + 2-Oxoglutarate <=> Pyruvate + L-Glutamate (R00258, EC 2.6.1.2). Catalysed by alanine-synthesizing transaminase: EXE58_08065.

Modules complete in this genome:
* Ornithine biosynthesis, glutamate => ornithine (M00028)
* Arginine biosynthesis, ornithine => arginine (M00844)
